# Nitrotoluene degradation - Sphingorhabdus sp. YGSMI21
KEGG pathway sphy00633
Organism: Sphingorhabdus sp. YGSMI21 (Prokaryotes > Bacteria > Alphaproteobacteria > Sphingorhabdus)
Derived from the reference map by orthology, which does not show that the pathway is active here.
Class: Metabolism > Xenobiotics biodegradation and metabolism

## Reactions
* Trinitrotoluene => 4-Hydroxylamino-2,6-dinitrotoluene. Trinitrotoluene + 2 NADPH + 2 H+ <=> 4-Hydroxylamino-2,6-dinitrotoluene + 2 NADP+ + H2O (R08014, EC 1.-.-.-). Catalysed by nitroreductase / dihydropteridine reductase: CHN51_17315.
* Trinitrotoluene => 4-Hydroxylamino-2,6-dinitrotoluene. Trinitrotoluene + 2 NADH + 2 H+ <=> 4-Hydroxylamino-2,6-dinitrotoluene + 2 NAD+ + H2O (R08017, EC 1.-.-.-). Catalysed by nitroreductase / dihydropteridine reductase: CHN51_17315.
* Trinitrotoluene => 2-Hydroxylamino-4,6-dinitrotoluene. Trinitrotoluene + 2 NADH + 2 H+ <=> 2-Hydroxylamino-4,6-dinitrotoluene + 2 NAD+ + H2O (R08042, EC 1.-.-.-). Catalysed by nitroreductase / dihydropteridine reductase: CHN51_17315.
* 2,4-Dinitrotoluene => 4-Methyl-5-nitrocatechol. 2,4-Dinitrotoluene + NADH + Oxygen + H+ <=> 4-Methyl-5-nitrocatechol + NAD+ + Nitrite (R09233, EC 1.14.12.24). Catalysed by naphthalene 1,2-dioxygenase subunit alpha: CHN51_07270.
